MapMan bin: Protein modification > glycosylation > O-linked glycosylation > hydroxyproline O-linked glycosylation > arabinosyltransferase (RRA)
Species: Punica granatum
Database: MapMan bin assignment (PLAZA 5.0)
Identifier: 18.1.2.1.4
Parent bin: Protein modification > glycosylation > O-linked glycosylation > hydroxyproline O-linked glycosylation

Genes assigned to this bin (2):
- PGR083G0320
- PGR083G2270
